# Vesicle trafficking > post-Golgi trafficking > vesicle tethering > Golgin-mediated tethering > golgin (GC3/GC4)

Organism: Oryza brachyantha
Source: MapMan bin assignment (PLAZA 5.0)

Genes assigned to this bin (1):
- OB08G21390

Identifier: 22.3.4.10.5
Parent bin: Vesicle trafficking > post-Golgi trafficking > vesicle tethering > Golgin-mediated tethering
